Organism: Herminiimonas arsenicoxydans. Proteins placed by automatic annotation (unreviewed entries).

Sub-pathway: (R)-pantoate from 3-methyl-2-oxobutanoate
Step 1 of 2: 3-methyl-2-oxobutanoate hydroxymethyltransferase (EC 2.1.2.11). Genes: panB (HEAR2641, A4G8C6)
  (6R)-5,10-methylene-5,6,7,8-tetrahydrofolate + 3-methyl-2-oxobutanoate + H2O = 2-dehydropantoate + (6S)-5,6,7,8-tetrahydrofolate [RHEA:11824]
Step 2 of 2: 2-dehydropantoate 2-reductase (EC 1.1.1.169). Genes: abpA (HEAR0346, A4G233)
  (R)-pantoate + NADP(+) = 2-dehydropantoate + NADPH + H(+) [RHEA:16233]

Pathway: (R)-pantothenate biosynthesis (cofactor biosynthesis) in Herminiimonas arsenicoxydans.
